Phenylalanine, tyrosine and tryptophan biosynthesis - Cervus canadensis (wapiti)
KEGG pathway ccad00400
Organism: Cervus canadensis (wapiti) (Eukaryotes > Animals > Mammals > Artiodactyla)
Derived from the reference map by orthology, which does not show that the pathway is active here.
Class: Metabolism > Amino acid metabolism

Reactions:
Phenylpyruvate <=> L-Phenylalanine. L-Phenylalanine + 2-Oxoglutarate <=> Phenylpyruvate + L-Glutamate (R00694, EC 2.6.1.1, 2.6.1.5). Catalysed by tyrosine aminotransferase: TAT (122421541); aspartate aminotransferase, cytoplasmic: GOT1L1 (122432603), GOT1 (122446100), 122446696; aspartate aminotransferase, mitochondrial: GOT2 (122420717).
3-(4-Hydroxyphenyl)pyruvate <=> L-Tyrosine. L-Tyrosine + 2-Oxoglutarate <=> 3-(4-Hydroxyphenyl)pyruvate + L-Glutamate (R00734, EC 2.6.1.1, 2.6.1.5). Catalysed by tyrosine aminotransferase: TAT; aspartate aminotransferase, cytoplasmic: GOT1L1, GOT1, 122446696; aspartate aminotransferase, mitochondrial: GOT2.
L-Phenylalanine => Phenylpyruvate. L-Phenylalanine + H2O + Oxygen <=> Phenylpyruvate + Ammonia + Hydrogen peroxide (R00689, EC 1.4.3.2). Catalysed by L-amino-acid oxidase: IL4I1 (122420530), 122429212.
L-Phenylalanine => L-Tyrosine. Tetrahydrobiopterin + L-Phenylalanine + Oxygen <=> Dihydrobiopterin + L-Tyrosine + H2O (R01795, EC 1.14.16.1). Catalysed by phenylalanine-4-hydroxylase: PAH (122423811).
L-Tyrosine => 3-(4-Hydroxyphenyl)pyruvate. L-Tyrosine + H2O + Oxygen <=> 3-(4-Hydroxyphenyl)pyruvate + Ammonia + Hydrogen peroxide (R00729, EC 1.4.3.2). Catalysed by L-amino-acid oxidase: IL4I1, 122429212.
